Organism: Haloplanus salinarum. Proteins placed by automatic annotation (unreviewed entries).

Sub-pathway: AMP from ADP
Step 1 of 1: adenylate kinase (EC 2.7.4.3). Genes: adk (EI982_14740, A0A6B9F6D1)
  AMP + ATP = 2 ADP [RHEA:12973]

Pathway: AMP biosynthesis via salvage pathway (purine metabolism) in Haloplanus salinarum.
